DTDP-L-rhamnose biosynthesis in Rhodoplanes elegans

Class: Carbohydrate biosynthesis. Proteins placed by automatic annotation (unreviewed entries).

Member: dTDP-4-dehydrorhamnose 3,5-epimerase (EC 5.1.3.13). Genes: rfbC (CH338_26570, A0A327JYC3)
  dTDP-4-dehydro-6-deoxy-alpha-D-glucose = dTDP-4-dehydro-beta-L-rhamnose [RHEA:16969]
Member: dTDP-4-dehydrorhamnose reductase (EC 1.1.1.133). Genes: rfbD (CH338_13960, A0A327KKT7), rfbD (CH338_00360, A0A327KXK9)
  dTDP-beta-L-rhamnose + NADP(+) = dTDP-4-dehydro-beta-L-rhamnose + NADPH + H(+) [RHEA:21796]
